EMBL GEMs Mycobacterium mageritense DSM 44476 CIP 104973: Tyrosine, Tryptophan, and Phenylalanine Metabolism
Organism: Mycobacterium mageritense DSM 44476 CIP 104973
21 reactions and 25 genes.
The model file names no subsystems; reactions are grouped by the subsystem or pathway that their identifiers have in BiGG, VMH, KEGG or MetaCyc, so a group may be only a fragment of its pathway.

1. 3-deoxy-D-arabino-heptulosonate 7-phosphate synthetase (DDPA), EC 2.5.1.54
   D-Erythrose 4-phosphate + H2O + Phosphoenolpyruvate => 2-Dehydro-3-deoxy-D-arabino-heptonate 7-phosphate + Phosphate  (cytosol)
   Genes: WP_036438474.1 or WP_036439073.1

2. 3-dehydroquinate synthase (DHQS), EC 4.2.3.4
   2-Dehydro-3-deoxy-D-arabino-heptonate 7-phosphate => 3-Dehydroquinate + Phosphate  (cytosol)
   Genes: WP_036441357.1

3. 3-dehydroquinate dehydratase, irreversible (DHQTi), EC 4.2.1.10
   3-Dehydroquinate => 3-Dehydroshikimate + H2O  (cytosol)
   Genes: WP_036428342.1

4. Shikimate dehydrogenase (SHK3Dr), EC 1.1.1.282
   3-Dehydroshikimate + H+ + Nicotinamide adenine dinucleotide phosphate - reduced <=> Nicotinamide adenine dinucleotide phosphate + Shikimate  (cytosol)
   Genes: WP_036438164.1 or WP_036441348.1 or WP_051578420.1

5. Shikimate kinase (SHKK), EC 2.7.1.71
   ATP + Shikimate => ADP + H+ + Shikimate 5-phosphate  (cytosol)
   Genes: WP_036441354.1

6. 3-phosphoshikimate 1-carboxyvinyltransferase (PSCVT), EC 2.5.1.19
   Phosphoenolpyruvate + Shikimate 5-phosphate <=> 5-O-(1-Carboxyvinyl)-3-phosphoshikimate + Phosphate  (cytosol)
   Genes: WP_051578422.1

7. Chorismate synthase (CHORS), EC 4.2.3.5
   5-O-(1-Carboxyvinyl)-3-phosphoshikimate => Chorismate + Phosphate  (cytosol)
   Genes: WP_036442220.1

8. Anthranilate synthase (ANS), EC 4.1.3.27
   Chorismate + L-Glutamine => Anthranilate + L-Glutamate + H+ + Pyruvate  (cytosol)
   Genes: WP_036436874.1 or WP_036441860.1

9. Anthranilate phosphoribosyltransferase (ANPRT), EC 2.4.2.18
   Anthranilate + 5-Phospho-alpha-D-ribose 1-diphosphate => Diphosphate + N-(5-Phospho-D-ribosyl)anthranilate  (cytosol)
   Genes: WP_073916379.1

10. Phosphoribosylanthranilate isomerase (irreversible) (PRAIi), EC 5.3.1.24
   N-(5-Phospho-D-ribosyl)anthranilate => 1-(2-Carboxyphenylamino)-1-deoxy-D-ribulose 5-phosphate  (cytosol)
   Genes: WP_036441829.1

11. Indole-3-glycerol-phosphate synthase (IGPS), EC 4.1.1.48
   1-(2-Carboxyphenylamino)-1-deoxy-D-ribulose 5-phosphate + H+ => C'-(3-Indolyl)-glycerol 3-phosphate + CO2 + H2O  (cytosol)
   Genes: WP_036441864.1

12. Tryptophan synthase (indoleglycerol phosphate) (TRPS1), EC 4.2.1.20
   C'-(3-Indolyl)-glycerol 3-phosphate + L-Serine => Glyceraldehyde 3-phosphate + H2O + L-Tryptophan  (cytosol)
   Genes: WP_036441867.1 and WP_036441869.1

13. Tryptophan synthase (indoleglycerol phosphate) (TRPS3), EC 4.2.1.20
   C'-(3-Indolyl)-glycerol 3-phosphate => Glyceraldehyde 3-phosphate + Indole  (cytosol)
   Genes: WP_036441867.1 and WP_036441869.1

14. Tryptophan synthase (indole) (TRPS2), EC 4.2.1.20
   Indole + L-Serine => H2O + L-Tryptophan  (cytosol)
   Genes: WP_036442078.1 or (WP_036441867.1 and WP_036441869.1)

15. Phenylalanine transaminase (PHETA1), EC 2.6.1.9
   2-Oxoglutarate + L-Phenylalanine <=> L-Glutamate + Phenylpyruvate  (cytosol)
   Genes: WP_036428006.1 or WP_036430830.1 or WP_036437661.1

16. Tyrosine transaminase (TYRTA), EC 2.6.1.1, 2.6.1.5, 2.6.1.57
   2-Oxoglutarate + L-Tyrosine <=> 3-(4-Hydroxyphenyl)pyruvate + L-Glutamate  (cytosol)
   Genes: WP_036428006.1 or WP_036430830.1 or WP_036437661.1

17. Indolepyruvate ferredoxin oxidoreductase (phenylpyvurate) (IOR2b)
   Coenzyme A + Phenylpyruvate + Ferredoxin (oxidized form 4:2) <=> CO2 + H+ + Phenylacetyl-CoA + Ferredoxin (reduced form 4:2)  (cytosol)

18. Chorismate mutase (CHORM), EC 5.4.99.5
   Chorismate => Prephenate  (cytosol)
   Genes: WP_036428070.1

19. Prephenate dehydrogenase (PPND), EC 1.3.1.12
   Nicotinamide adenine dinucleotide + Prephenate => 3-(4-Hydroxyphenyl)pyruvate + CO2 + Nicotinamide adenine dinucleotide - reduced  (cytosol)
   Genes: WP_036431502.1

20. Prephenate dehydratase (PPNDH), EC 4.2.1.91
   H+ + Prephenate => CO2 + H2O + Phenylpyruvate  (cytosol)
   Genes: WP_036431126.1

21. Indole 3 pyruvate decarboxylase (INDPYRD), EC 4.1.1.74
   H+ + Indolepyruvate <=> CO2 + Indole 3 acetaldehyde  (cytosol)
   Genes: WP_036433607.1

Genes: WP_073916379.1, WP_036436874.1, WP_036441860.1, WP_036428070.1, WP_036442220.1, WP_036438474.1, WP_036439073.1, WP_036441357.1, WP_036428342.1, WP_036441864.1, WP_036433607.1, WP_036428006.1, WP_036430830.1, WP_036437661.1, WP_036431502.1, WP_036431126.1, WP_036441829.1, WP_051578422.1, WP_036438164.1, WP_036441348.1, WP_051578420.1, WP_036441354.1, WP_036441867.1, WP_036441869.1, WP_036442078.1